Pathway: Nicotinate and nicotinamide metabolism - Gluconacetobacter diazotrophicus PA1 5 (Brazil)
KEGG pathway gdi00760
Organism: Gluconacetobacter diazotrophicus PA1 5 (Brazil) (Prokaryotes > Bacteria > Alphaproteobacteria > Gluconacetobacter)
The steps and any description are KEGG's general ones. This genome's genes are matched to them by orthology.
Class: Metabolism > Metabolism of cofactors and vitamins

[NAD biosynthesis, aspartate => quinolinate => NAD (module M00115, complete in this genome)]
Step 1: L-Aspartate => Iminoaspartate. L-Aspartate + Oxygen <=> Iminoaspartate + Hydrogen peroxide (R00481, EC 1.4.3.16). Catalysed by L-aspartate oxidase: nadB (GDI0571).
Step 2: Iminoaspartate => Quinolinate. Quinolinate + 2 H2O + Orthophosphate <=> Iminoaspartate + Glycerone phosphate (R04292, EC 2.5.1.72). Catalysed by quinolinate synthase: nadA (GDI0570).
Step 3: Quinolinate => Nicotinate D-ribonucleotide. Nicotinate D-ribonucleotide + Diphosphate + CO2 <=> Quinolinate + 5-Phospho-alpha-D-ribose 1-diphosphate (R03348, EC 2.4.2.19). Catalysed by nicotinate-nucleotide pyrophosphorylase (carboxylating): nadC (GDI0572).
Step 4: Nicotinate D-ribonucleotide <=> Deamino-NAD+. ATP + Nicotinate D-ribonucleotide <=> Diphosphate + Deamino-NAD+ (R03005, EC 2.7.7.18). Catalysed by nicotinate-nucleotide adenylyltransferase: nadD (GDI0941).
Step 5: Deamino-NAD+ => NAD+. ATP + Deamino-NAD+ + L-Glutamine + H2O <=> AMP + Diphosphate + NAD+ + L-Glutamate (R00257, EC 6.3.5.1). Catalysed by NAD+ synthase (glutamine-hydrolysing): nadE (GDI0919).

[Further reactions]
* Maleamate => Maleic acid. Maleic acid + Ammonia <=> Maleamate + H2O (R03540, EC 3.5.1.107). Catalysed by maleamate amidohydrolase: GDI2694.
* Succinate semialdehyde => Succinate. Succinate semialdehyde + NAD+ + H2O <=> Succinate + NADH + H+ (R00713, EC 1.2.1.16). Catalysed by succinate-semialdehyde dehydrogenase / glutarate-semialdehyde dehydrogenase: gabD (GDI0345), gabD (GDI0418), gabD (GDI2480), gabD (GDI2698).
* Succinate semialdehyde => Succinate. Succinate semialdehyde + NADP+ + H2O <=> Succinate + NADPH + H+ (R00714, EC 1.2.1.16, 1.2.1.79). Catalysed by succinate-semialdehyde dehydrogenase / glutarate-semialdehyde dehydrogenase: gabD.
* Nicotinate D-ribonucleotide <=> Nicotinate. Nicotinate D-ribonucleotide + Diphosphate + ADP + Orthophosphate <=> Nicotinate + 5-Phospho-alpha-D-ribose 1-diphosphate + ATP + H2O + H+ (R01724, EC 6.3.4.21). Catalysed by nicotinate phosphoribosyltransferase: GDI2213.
* Nicotinate D-ribonucleotide => Nicotinate D-ribonucleoside. Nicotinate D-ribonucleotide + H2O <=> Nicotinate D-ribonucleoside + Orthophosphate (R03346, EC 3.1.3.5). Catalysed by 5'/3'-nucleotidase: surE (GDI1984).
* Deamino-NAD+ => Nicotinate D-ribonucleotide. Deamino-NAD+ + H2O <=> AMP + Nicotinate D-ribonucleotide (R03004, EC 3.6.1.22, 3.6.1.9). Catalysed by NAD+ diphosphatase: GDI3470; nucleoside triphosphate diphosphatase: mazG (GDI2259).
* Nicotinamide => Nicotinate. Nicotinamide + H2O <=> Nicotinate + Ammonia (R01268, EC 3.5.1.19). Catalysed by nicotinamidase/pyrazinamidase: pncA (GDI3208).
* NAD+ => Nicotinamide D-ribonucleotide. NAD+ + H2O <=> AMP + Nicotinamide D-ribonucleotide (R00103, EC 3.6.1.22, 3.6.1.9). Catalysed by NAD+ diphosphatase: GDI3470; nucleoside triphosphate diphosphatase: mazG.
* Nicotinamide D-ribonucleotide <=> NAD+. ATP + Nicotinamide D-ribonucleotide <=> Diphosphate + NAD+ (R00137, EC 2.7.7.18). Catalysed by nicotinate-nucleotide adenylyltransferase: nadD.
* NAD+ => NADP+. ATP + NAD+ <=> ADP + NADP+ (R00104, EC 2.7.1.23). Catalysed by NAD+ kinase: GDI0017.
* NAD+ => Nicotinamide. NAD+ + Histone N6-acetyl-L-lysine + H2O <=> Nicotinamide + Histone-L-lysine + O-Acetyl-ADP-ribose + H+ (R10633, EC 2.3.1.286). Catalysed by NAD-dependent protein deacetylase/lipoamidase: npdA (GDI2042).
* NAD+ => Nicotinamide. NAD+ + Protein N6-acetyl-L-lysine + H2O <=> Nicotinamide + Protein lysine + O-Acetyl-ADP-ribose + H+ (R10634, EC 2.3.1.286). Catalysed by NAD-dependent protein deacetylase/lipoamidase: npdA.
* NAD+ <=> NADP+. NADPH + NAD+ + H+ <=> NADP+ + NADH + H+ (R13176, EC 7.1.1.1). Catalysed by proton-translocating NAD(P)+ transhydrogenase subunit alpha: pntA (GDI0341), ptnB (GDI0342); proton-translocating NAD(P)+ transhydrogenase subunit beta: ptnB (GDI0343).
* Nicotinamide D-ribonucleotide => Nicotinate D-ribonucleotide. Nicotinamide D-ribonucleotide + H2O <=> Nicotinate D-ribonucleotide + Ammonia (R02322, EC 3.5.1.42). Catalysed by nicotinamide-nucleotide amidase: GDI1950.
* Nicotinamide D-ribonucleotide => Nicotinamide-beta-riboside. Nicotinamide D-ribonucleotide + H2O <=> Nicotinamide-beta-riboside + Orthophosphate (R02323, EC 3.1.3.5). Catalysed by 5'/3'-nucleotidase: surE.

[Modules complete in this genome]
* NAD biosynthesis, aspartate => quinolinate => NAD (M00115)
